MapMan bin: Photosynthesis > calvin cycle > phosphopentose epimerase
Species: Dioscorea dumetorum
Database: MapMan bin assignment (PLAZA 5.0)
Identifier: 1.2.10
Parent bin: Photosynthesis > calvin cycle

Genes assigned to this bin (1):
- DDU256G0453
